Protoporphyrin-IX biosynthesis in Camelimonas lactis

Class: Porphyrin-containing compound metabolism. Proteins placed by automatic annotation (unreviewed entries).

Sub-pathway: 5-aminolevulinate from glycine
Step 1 of 1: 5-aminolevulinate synthase (EC 2.3.1.37). Genes: EV666_12010 (A0A4R2GJL9)
  succinyl-CoA + glycine + H(+) = 5-aminolevulinate + CO2 + CoA [RHEA:12921]

Sub-pathway: coproporphyrinogen-III from 5-aminolevulinate
Step 1 of 4: porphobilinogen synthase (EC 4.2.1.24). Genes: EV666_104144 (A0A4R2GU53)
  2 5-aminolevulinate = porphobilinogen + 2 H2O + H(+) [RHEA:24064]
Step 2 of 4: hydroxymethylbilane synthase (EC 2.5.1.61). Genes: hemC (EV666_10349, A0A4R2GVA9)
  4 porphobilinogen + H2O = hydroxymethylbilane + 4 NH4(+) [RHEA:13185]
Step 4 of 4: uroporphyrinogen decarboxylase (EC 4.1.1.37). Genes: hemE (EV666_103185, A0A4R2GV26)
  uroporphyrinogen III + 4 H(+) = coproporphyrinogen III + 4 CO2 [RHEA:19865]

Sub-pathway: protoporphyrin-IX from protoporphyrinogen-IX
Step 1 of 1. Genes: EV666_103184 (A0A4V2RXL9)
  protoporphyrinogen IX + 3 A = protoporphyrin IX + 3 AH2 [RHEA:62000]
